One subsystem of phaeogem Schizocladia ischiensis, a genome-scale metabolic model of Schizocladia ischiensis: 4 reactions and 8 genes.

reaction | equation | compartment | EC | gene rule | PMID
(S)-2-acetolactate pyruvate-lyase (carboxylating) | H+ + 2 pyruvate => (S)-2-acetolactate + CO2 | cytosol | - | S_ischiensis_contig110_2419_1 | -
(R)-2,3-Dihydroxy-3-methylbutanoate:NADP+ oxidoreductase (isomerizing) | (S)-2-acetolactate + NADPH + H+ => (2R)-2,3-dihydroxy-3-methylbutanoate + NADP+ | cytosol | - | (S_ischiensis_contig9_20649_1) or (S_ischiensis_contig105_1849_1) | -
(R)-2,3-Dihydroxy-3-methylbutanoate hydro-lyase | (2R)-2,3-dihydroxy-3-methylbutanoate => 3-methyl-2-oxobutanoate + H2O | cytosol | - | S_ischiensis_contig61_17017_1 | -
L-Valine:2-oxoglutarate aminotransferase | L-valine + 2-oxoglutarate <=> L-glutamate + 3-methyl-2-oxobutanoate | cytosol | - | (S_ischiensis_contig1_338_1) or (S_ischiensis_contig20_5906_1) or (S_ischiensis_contig72_18554_1) or (S_ischiensis_contig48_13776_1) | -

Genes: S_ischiensis_contig9_20649_1, S_ischiensis_contig105_1849_1, S_ischiensis_contig110_2419_1, S_ischiensis_contig1_338_1, S_ischiensis_contig20_5906_1, S_ischiensis_contig72_18554_1, S_ischiensis_contig48_13776_1, S_ischiensis_contig61_17017_1

Subsystem: L-valine biosynthesis